Lipoprotein biosynthesis (diacylglyceryl transfer) in Cohnella candida

Class: Protein modification. Proteins placed by automatic annotation (unreviewed entries).

Member: phosphatidylglycerol--prolipoprotein diacylglyceryl transferase (EC 2.5.1.145). Genes: lgt (EAV92_20500, A0A3G3K2X3)
  L-cysteinyl-[prolipoprotein] + a 1,2-diacyl-sn-glycero-3-phospho-(1'-sn-glycerol) = an S-1,2-diacyl-sn-glyceryl-L-cysteinyl-[prolipoprotein] + sn-glycerol 1-phosphate + H(+) [RHEA:56712]
